LPS lipid A biosynthesis in Bifidobacterium italicum

Class: Bacterial outer membrane biogenesis. Proteins placed by automatic annotation (unreviewed entries).

Member: UDP-N-acetylglucosamine diphosphorylase (EC 2.7.7.23); glucosamine-1-phosphate N-acetyltransferase (EC 2.3.1.157). Genes: glmU (B1400_0876, A0A2A2EKN9)
  N-acetyl-alpha-D-glucosamine 1-phosphate + UTP + H(+) = UDP-N-acetyl-alpha-D-glucosamine + diphosphate [RHEA:13509]
  alpha-D-glucosamine 1-phosphate + acetyl-CoA = N-acetyl-alpha-D-glucosamine 1-phosphate + CoA + H(+) [RHEA:13725]
